Organism: Rattus norvegicus (translated from human by orthology)

Regulation collected from pathway and interaction resources:
- Phosphorylation at Ser141 by [this gene product] [PhosphoSite]
- Phosphorylation at Ser400 by Akt1 [HPRD, KEA, PhosphoSite, Reactome, SIGNOR, phosphoELM; PMID 12138205]; Pdk1 [HPRD, PhosphoSite, phosphoELM]
- Phosphorylation at Ser413 by Akt1 [SIGNOR; PMID 12138205]
- Phosphorylation at Ser443 by [this gene product] [PhosphoSite]

Target: Map3k8
Identifier: Q63562
Protein name: Mitogen-activated protein kinase kinase kinase 8